Aeromonas veronii AS1

Carbohydrate-active enzymes of this genome, by CAZy family (locus or protein name [GenBank protein]).
Taxonomy ID: 654
Lineage: cellular organisms; Bacteria; Pseudomonadati; Pseudomonadota; Gammaproteobacteria; Aeromonadales; Aeromonadaceae; Aeromonas
Glycoside Hydrolases (GH) in 42 proteins; GlycosylTransferases (GT) in 46 proteins; Carbohydrate Esterases (CE) in 5 proteins; Auxiliary Activitys (AA) in 1 proteins; Carbohydrate-Binding Modules (CBM) in 23 proteins

GH1
  O1Q77_08735 [WLD22071.1]
GH2
  O1Q77_00615 [WLD20591.1]
  O1Q77_19635 (EbgA) [WLD20319.1]
GH9
  O1Q77_05535 [WLD21471.1]
GH13
  O1Q77_14795 [WLD19430.1]
  O1Q77_05195 [WLD21415.1]
  O1Q77_10375 [WLD18608.1]
  O1Q77_02485 [WLD20923.1]
  O1Q77_18135 (TreC) [WLD20044.1]
GH18+CBM5+CBM5
  O1Q77_04485 [WLD21285.1]
  O1Q77_04495 [WLD21287.1]
GH18+CBM5+CBM73
  O1Q77_20175 [WLD20415.1]
GH19+CBM5
  O1Q77_09740 [WLD22267.1]
GH20
  O1Q77_13275 [WLD19139.1]
  O1Q77_05525 [WLD21469.1]
GH23
  O1Q77_06550 [WLD22413.1]
  O1Q77_02935 (MltC) [WLD21009.1]
  O1Q77_08170 (MltF) [WLD21963.1]
  O1Q77_13140 [WLD19114.1]
  O1Q77_16245 [WLD19707.1]
  O1Q77_18740 [WLD20153.1]
GH23+CBM50+CBM50+CBM50
  O1Q77_06675 [WLD21681.1]
GH32
  O1Q77_13655 [WLD19213.1]
GH36
  O1Q77_09445 [WLD22210.1]
GH38
  O1Q77_11575 (MngB) [WLD18824.1]
GH63
  O1Q77_05365 (YgjK) [WLD21440.1]
GH73
  O1Q77_12930 (FlgJ) [WLD19075.1]
GH77
  O1Q77_03350 (MalQ) [WLD21078.1]
GH84
  O1Q77_13505 [WLD19184.1]
GH102
  O1Q77_10410 (MltA) [WLD18615.1]
GH103
  O1Q77_04725 (MltB) [WLD21324.1]
  O1Q77_13225 (MltB) [WLD19129.1]
GHnc
  O1Q77_17405 [WLD22492.1]
  O1Q77_09885 (MltG) [WLD22294.1]
GT1
  O1Q77_16940 [WLD19834.1]
GT2
  O1Q77_20360 [WLD20447.1]
  O1Q77_07445 [WLD21825.1]
  O1Q77_09115 [WLD22145.1]
  O1Q77_07435 [WLD21823.1]
  O1Q77_14780 [WLD19427.1]
  O1Q77_19820 [WLD20349.1]
  O1Q77_13825 [WLD19245.1]
  O1Q77_17885 (PgaC) [WLD20004.1]
  O1Q77_13790 [WLD19238.1]
  O1Q77_13770 [WLD22467.1]
GT4
  O1Q77_09105 [WLD22143.1]
  O1Q77_20355 [WLD20446.1]
  O1Q77_07450 [WLD21826.1]
  O1Q77_09185 [WLD22159.1]
  O1Q77_09190 [WLD22160.1]
  O1Q77_09120 [WLD22146.1]
  O1Q77_13785 [WLD19237.1]
  O1Q77_20345 [WLD20444.1]
GT4+CE4
  O1Q77_00375 [WLD20545.1]
GT5
  O1Q77_18010 (GlgA) [WLD20029.1]
GT9
  O1Q77_00185 [WLD20512.1]
  O1Q77_19815 (WaaF) [WLD20348.1]
  O1Q77_19825 [WLD20350.1]
GT19
  O1Q77_15070 (LpxB) [WLD19483.1]
GT25
  O1Q77_00385 [WLD20547.1]
GT28
  O1Q77_01870 (MurG) [WLD20817.1]
GT30
  O1Q77_19810 (WaaA) [WLD20347.1]
GT32
  O1Q77_00390 [WLD20548.1]
GT35
  O1Q77_08770 [WLD22078.1]
GT51
  O1Q77_07320 (PbpC) [WLD22423.1]
  O1Q77_03505 (MrcB) [WLD21108.1]
  O1Q77_05075 [WLD21391.1]
  O1Q77_10845 (MtgA) [WLD18695.1]
GT56
  O1Q77_07460 [WLD21828.1]
GT99+GT102+GT103
  O1Q77_13830 [WLD19246.1]
GT104
  O1Q77_04905 (EarP) [WLD21359.1]
GT119
  O1Q77_04730 (RodA) [WLD21325.1]
  O1Q77_01865 (FtsW) [WLD20816.1]
GT121
  O1Q77_09180 [WLD22158.1]
  O1Q77_00380 [WLD20546.1]
GTnc
  O1Q77_07395 (PseG) [WLD21815.1]
  O1Q77_09165 [WLD22155.1]
  O1Q77_14790 [WLD19429.1]
CE4+GH153
  O1Q77_17890 (PgaB) [WLD20005.1]
CE9
  O1Q77_13290 (NagA) [WLD19142.1]
  O1Q77_04175 (NagA) [WLD21232.1]
CE11
  O1Q77_01895 (LpxC) [WLD20822.1]
AA10+CBM73
  O1Q77_17910 (GbpA) [WLD20009.1]
CBM5+CBM5
  O1Q77_04500 [WLD22400.1]
CBM5+GH19+CBM73
  O1Q77_04505 [WLD21288.1]
CBM34+GH13
  O1Q77_00655 (MalZ) [WLD20599.1]
CBM41+CBM48+GH13
  O1Q77_17805 (PulA) [WLD19988.1]
CBM48+GH13
  O1Q77_03345 (GlgB) [WLD21077.1]
  O1Q77_03340 (GlgX) [WLD21076.1]
  O1Q77_11205 (GlgX) [WLD18755.1]
CBM50
  O1Q77_19335 [WLD20259.1]
CBM50+CBM50
  O1Q77_03845 [WLD21171.1]
  O1Q77_16515 [WLD19753.1]
CBM73
  O1Q77_20180 [WLD20416.1]
CBM73+GH18+CBM5
  O1Q77_04540 [WLD22401.1]
CBMnc
  O1Q77_00145 [WLD20505.1]